Phosphatidylcholine biosynthesis in Wallemia ichthyophaga EXF-994

Class: Phospholipid metabolism. Proteins placed by automatic annotation (unreviewed entries).

Member: phosphatidylethanolamine N-methyltransferase (EC 2.1.1.17). Genes: J056_003907 (R9ANH3)
  a 1,2-diacyl-sn-glycero-3-phosphoethanolamine + S-adenosyl-L-methionine = a 1,2-diacyl-sn-glycero-3-phospho-N-methylethanolamine + S-adenosyl-L-homocysteine + H(+) [RHEA:11164]
Member: phosphatidyl-N-methylethanolamine N-methyltransferase (EC 2.1.1.71). Genes: J056_001971 (R9ANZ1)
  a 1,2-diacyl-sn-glycero-3-phospho-N,N-dimethylethanolamine + S-adenosyl-L-methionine = a 1,2-diacyl-sn-glycero-3-phosphocholine + S-adenosyl-L-homocysteine + H(+) [RHEA:32739]
  a 1,2-diacyl-sn-glycero-3-phospho-N-methylethanolamine + S-adenosyl-L-methionine = a 1,2-diacyl-sn-glycero-3-phospho-N,N-dimethylethanolamine + S-adenosyl-L-homocysteine + H(+) [RHEA:32735]
